Regulon: Do006093.1 targets
Species: Dichanthelium oligosanthes
Database: PlantRegMap
Method: promoter scan with the factor's binding motif, no further support

Genes with the motif in their promoter (221):
Do018567.1, Do018893.1, Do029398.1, Do021756.1, Do006652.1, Do006264.1, Do028257.1, Do029366.1, Do011063.1, Do022564.1, Do008828.1, Do024377.1, Do012826.1, Do008939.1, Do028786.1, Do012057.1, Do020632.1, Do026020.1, Do008790.1, Do021951.1, Do023767.1, Do002064.1, Do013467.1, Do009885.1, Do010520.1,
Do007979.1, Do006245.1, Do011471.1, Do008711.1, Do028206.1, Do014559.1, Do015304.1, Do002264.1, Do019935.1, Do024264.1, Do006707.1, Do013177.1, Do021434.1, Do020593.1, Do000606.1, Do003622.1, Do008505.1, Do001226.1, Do027263.1, Do025551.1, Do027376.1, Do023558.1, Do005469.1, Do011913.1, Do010464.1,
Do018446.1, Do005064.1, Do025555.1, Do009929.1, Do024665.1, Do027596.1, Do020284.1, Do002444.1, Do021793.1, Do021519.1, Do021711.1, Do008150.1, Do000808.1, Do027829.1, Do023717.1, Do021640.1, Do020429.1, Do016990.1, Do002832.1, Do019044.1, Do018475.1, Do027599.1, Do006792.1, Do011460.1, Do002461.1,
Do021016.1, Do015191.1, Do009623.1, Do000638.1, Do009745.1, Do029438.1, Do025237.1, Do021537.1, Do009915.1, Do030059.1, Do025505.1, Do018449.1, Do001677.1, Do007980.1, Do003411.1, Do002901.1, Do001299.1, Do017244.1, Do027308.1, Do019850.1, Do017467.1, Do000869.1, Do024474.1, Do026694.1, Do005719.1,
Do021428.1, Do006825.1, Do002226.1, Do017315.1, Do003666.1, Do017255.1, Do026975.1, Do020917.1, Do009813.1, Do011814.1, Do002188.1, Do004673.1, Do012334.1, Do006729.1, Do018143.1, Do009836.1, Do017250.1, Do023966.1, Do027598.1, Do017303.1, Do023148.1, Do002220.1, Do009264.1, Do019728.1, Do015975.1,
Do014671.1, Do024436.1, Do009308.1, Do002033.1, Do025482.1, Do025624.1, Do027717.1, Do026546.1, Do008297.1, Do003462.1, Do025526.1, Do001825.1, Do011751.1, Do019054.1, Do028294.1, Do022291.1, Do010794.1, Do017521.1, Do001078.1, Do014964.1, Do004641.1, Do016841.1, Do016616.1, Do003565.1, Do018076.1,
Do015655.1, Do022045.1, Do024918.1, Do015690.1, Do028234.1, Do022076.1, Do021126.1, Do027571.1, Do014755.1, Do023391.1, Do028165.1, Do026967.1, Do020099.1, Do026499.1, Do010421.1, Do018739.1, Do017047.1, Do019790.1, Do028204.1, Do020944.1, Do001235.1, Do012002.1, Do028995.1, Do018952.1, Do000363.1,
Do001233.1, Do021129.1, Do009972.1, Do008721.1, Do006570.1, Do008046.1, Do018828.1, Do009633.1, Do024392.1, Do027064.1, Do027158.1, Do019811.1, Do005090.1, Do019804.1, Do022916.1, Do027917.1, Do009130.1, Do021871.1, Do026648.1, Do016786.1, Do011394.1, Do001890.1, Do026412.1, Do018039.1, Do010236.1,
Do027565.1, Do003422.1, Do009482.1, Do019869.1, Do008636.1, Do002676.1, Do022346.1, Do003989.1, Do012099.1, Do027822.1, Do004981.1, Do011631.1, Do000725.1, Do006734.1, Do007813.1, Do013152.1, Do028147.1, Do002782.1, Do027434.1, Do007550.1, Do025718.1
